External stimuli response > salinity > SOS (Salt Overly Sensitive) signalling pathway
Glycine max, MapMan bin assignment (PLAZA 5.0)

Identifier: 26.6.1
Parent bin: External stimuli response > salinity
Child terms with annotated genes: External stimuli response > salinity > SOS (Salt Overly Sensitive) signalling pathway > SOS3-SOS2 signalling (10); External stimuli response > salinity > SOS (Salt Overly Sensitive) signalling pathway > sodium:proton antiporter (SOS1) (1); External stimuli response > salinity > SOS (Salt Overly Sensitive) signalling pathway > pyridoxal kinase (SOS4/SNO1) (2); External stimuli response > salinity > SOS (Salt Overly Sensitive) signalling pathway > regulatory factor (SOS5) (2)

External stimuli response > salinity > SOS (Salt Overly Sensitive) signalling pathway > SOS3-SOS2 signalling (10):
LOC100801943, LOC100810494, LOC100813117, LOC100785444, LOC100811649, LOC100816735, LOC100306023, LOC100811380, LOC100784786, LOC100777818

External stimuli response > salinity > SOS (Salt Overly Sensitive) signalling pathway > sodium:proton antiporter (SOS1) (1):
- SOS1 (Na+/H+ antiporter)

External stimuli response > salinity > SOS (Salt Overly Sensitive) signalling pathway > pyridoxal kinase (SOS4/SNO1) (2):
LOC100811288 LOC732558

External stimuli response > salinity > SOS (Salt Overly Sensitive) signalling pathway > regulatory factor (SOS5) (2):
LOC100788356, LOC100796132
